# Lipid metabolism > fatty acid biosynthesis > plastidial fatty acid synthase (ptFAS) system

Organism: Solanum lycopersicum
Source: MapMan bin assignment (PLAZA 5.0)

Lipid metabolism > fatty acid biosynthesis > plastidial fatty acid synthase (ptFAS) system > acyl carrier protein (ptACP) (4):
Solyc02g038720.2 LOC543929 Solyc06g054510.4 LOC101264756

Lipid metabolism > fatty acid biosynthesis > plastidial fatty acid synthase (ptFAS) system > ketoacyl-ACP synthase (ptKAS) activities (8):
- LOC101244208 (3-oxoacyl-[acyl-carrier-protein] synthase 3 A, chloroplastic-like)
- LOC101245377 (3-oxoacyl-[acyl-carrier-protein] synthase II, chloroplastic-like)
- LOC101249057 (beta-ketoacyl-[acyl-carrier-protein] synthase III A, chloroplastic)
- LOC101251311 (3-oxoacyl-[acyl-carrier-protein] synthase I, chloroplastic)
- LOC101256463 (3-oxoacyl-[acyl-carrier-protein] synthase II, chloroplastic-like)
- LOC101264039 (3-oxoacyl-[acyl-carrier-protein] synthase I, chloroplastic)
- LOC101267959 (3-oxoacyl-[acyl-carrier-protein] synthase I, chloroplastic)
- Solyc12g009260.3

Lipid metabolism > fatty acid biosynthesis > plastidial fatty acid synthase (ptFAS) system > hydroxyacyl-ACP dehydratase (ptHD) (1):
- LOC101266461 (uncharacterized LOC101266461)

Lipid metabolism > fatty acid biosynthesis > plastidial fatty acid synthase (ptFAS) system > ketoacyl-ACP reductase (KAR) (2):
- LOC101255205 (3-oxoacyl-[acyl-carrier-protein] reductase 4)
- LOC101260342 (3-oxoacyl-[acyl-carrier-protein] reductase 4-like)

Lipid metabolism > fatty acid biosynthesis > plastidial fatty acid synthase (ptFAS) system > enoyl-ACP reductase (ER) (2):
- LOC101248511 (enoyl-[acyl-carrier-protein] reductase [NADH], chloroplastic-like)
- LOC101252237 (enoyl-[acyl-carrier-protein] reductase [NADH] 2, chloroplastic)

Lipid metabolism > fatty acid biosynthesis > plastidial fatty acid synthase (ptFAS) system > elongation of exogenous fatty acid chains (1):
LOC101249020

Lipid metabolism > fatty acid biosynthesis > plastidial fatty acid synthase (ptFAS) system > termination of fatty acid chains (3):
- LOC101245130 (palmitoyl-acyl carrier protein thioesterase, chloroplastic)
- LOC101249278 (oleoyl-acyl carrier protein thioesterase, chloroplastic)
- LOC101261397 (palmitoyl-acyl carrier protein thioesterase, chloroplastic-like)

Identifier: 5.1.4
Parent bin: Lipid metabolism > fatty acid biosynthesis
Child terms with annotated genes: Lipid metabolism > fatty acid biosynthesis > plastidial fatty acid synthase (ptFAS) system > acyl carrier protein (ptACP) (4); Lipid metabolism > fatty acid biosynthesis > plastidial fatty acid synthase (ptFAS) system > ketoacyl-ACP synthase (ptKAS) activities (8); Lipid metabolism > fatty acid biosynthesis > plastidial fatty acid synthase (ptFAS) system > hydroxyacyl-ACP dehydratase (ptHD) (1); Lipid metabolism > fatty acid biosynthesis > plastidial fatty acid synthase (ptFAS) system > ketoacyl-ACP reductase (KAR) (2); Lipid metabolism > fatty acid biosynthesis > plastidial fatty acid synthase (ptFAS) system > enoyl-ACP reductase (ER) (2); Lipid metabolism > fatty acid biosynthesis > plastidial fatty acid synthase (ptFAS) system > elongation of exogenous fatty acid chains (1); Lipid metabolism > fatty acid biosynthesis > plastidial fatty acid synthase (ptFAS) system > termination of fatty acid chains (3)
